MapMan bin: Coenzyme metabolism > iron-sulfur cluster assembly machinery > plastidial SUF system
Species: Magnolia biondii
Database: MapMan bin assignment (PLAZA 5.0)
Identifier: 7.11.1
Parent bin: Coenzyme metabolism > iron-sulfur cluster assembly machinery
Child terms with annotated genes: Coenzyme metabolism > iron-sulfur cluster assembly machinery > plastidial SUF system > assembly phase (5); Coenzyme metabolism > iron-sulfur cluster assembly machinery > plastidial SUF system > transfer phase (9)

Coenzyme metabolism > iron-sulfur cluster assembly machinery > plastidial SUF system > assembly phase (5):
- MBI15_g19867_MAGBIO
- MBI02_g22110_MAGBIO
- MBI18_g17018_MAGBIO
- MBI15_g32286_MAGBIO
- MBI01_g45162_MAGBIO

Coenzyme metabolism > iron-sulfur cluster assembly machinery > plastidial SUF system > transfer phase (9):
- MBI05_g32509_MAGBIO
- MBI06_g01072_MAGBIO
- MBI09_g18622_MAGBIO
- MBI09_g20115_MAGBIO
- MBI11_g32071_MAGBIO
- MBI14_g08137_MAGBIO
- MBI18_g12613_MAGBIO
- MBI18_g30542_MAGBIO
- MBI19_g03284_MAGBIO
